# Predicted complex CREG2-GLDC-SEMA3E
Organism: Homo sapiens
Complex Portal accession: CPX-19813

Components:
1. SEMA3E (Semaphorin-3E, UniProt O15041)
2. GLDC (Glycine dehydrogenase (decarboxylating), mitochondrial, UniProt P23378)
3. CREG2 (Protein CREG2, UniProt Q8IUH2)

hu.MAP: huMAP3_14388.1
Evidence: machine learning method evidence used in automatic assertion (ECO:0008004)